Pathway: Cationic antimicrobial peptide (CAMP) resistance - Guptibacillus hwajinpoensis
KEGG pathway phj01503
Organism: Guptibacillus hwajinpoensis (Prokaryotes > Bacteria > Bacilli > Guptibacillus)
Projected from a reference pathway through KEGG orthologs, so not all of it need apply to this organism.
Class: Human Diseases > Drug resistance: antimicrobial

## Interactions and regulation (reference wiring, genes placed by orthology)
* Key: -> activation, -| inhibition, => induced expression, =| repressed expression, --- binding, -+- dissociation, ..> indirect effect, -/- lost interaction, ... state change.
* LC071_20740 [acrA] --- LC071_20735 [acrB]

## Genes
* LC071_04825: N-acetylmuramoyl-L-alanine amidase [K01448; EC 3.5.1.28]
* LC071_06925: N-acetylmuramoyl-L-alanine amidase [K01448; EC 3.5.1.28]
* LC071_09945: cell wall-binding repeat-containing protein [K01448; EC 3.5.1.28]
* cwlD (LC071_12750): N-acetylmuramoyl-L-alanine amidase CwlD [K01448; EC 3.5.1.28]
* LC071_15485: N-acetylmuramoyl-L-alanine amidase [K01448; EC 3.5.1.28]
* LC071_16055: N-acetylmuramoyl-L-alanine amidase [K01448; EC 3.5.1.28]
* LC071_03470: L,D-transpeptidase [K19236]
* LC071_20740: efflux RND transporter periplasmic adaptor subunit [K03585]
* LC071_20735: efflux RND transporter permease subunit [K18138]
* mprF (LC071_19115): bifunctional lysylphosphatidylglycerol flippase/synthetase MprF [K14205; EC 2.3.2.3]
